Organism: Micractinium conductrix. Proteins placed by automatic annotation (unreviewed entries).

Other members. Genes: C2E20_7574 (A0A2P6V472), C2E20_3254 (A0A2P6VGY4)

Pathway: protein neddylation (protein modification) in Micractinium conductrix.
